MapMan bin: Phytohormone action > signalling peptides > NCRP (non-cysteine-rich-peptide) category > TDL-peptide activity
Species: Elaeis guineensis
Database: MapMan bin assignment (PLAZA 5.0)
Identifier: 11.10.1.7
Parent bin: Phytohormone action > signalling peptides > NCRP (non-cysteine-rich-peptide) category
Child terms with annotated genes: Phytohormone action > signalling peptides > NCRP (non-cysteine-rich-peptide) category > TDL-peptide activity > TDL-precursor polypeptide (2)

Phytohormone action > signalling peptides > NCRP (non-cysteine-rich-peptide) category > TDL-peptide activity > TDL-precursor polypeptide (2):
- p5.00_sc00113_p0015
- p5.00_sc12654_p0001
